Organism: Sylvia atricapilla. Proteins placed by automatic annotation (unreviewed entries).

Sub-pathway: orotate from (S)-dihydroorotate (quinone route)
Step 1 of 1: dihydroorotate dehydrogenase (quinone) (EC 1.3.5.2). Genes: Dhodh (SYLATR_R07582, A0A7K7DXF9)
  (S)-dihydroorotate + a quinone = orotate + a quinol [RHEA:30187]

Sub-pathway: UMP from orotate
Step 2 of 2: orotidine-5'-phosphate decarboxylase (EC 4.1.1.23); orotate phosphoribosyltransferase (EC 2.4.2.10). Genes: Umps (SYLATR_R01783, A0A7K7ESB9)
  orotidine 5'-phosphate + H(+) = UMP + CO2 [RHEA:11596]
  orotidine 5'-phosphate + diphosphate = orotate + 5-phospho-alpha-D-ribose 1-diphosphate [RHEA:10380]

Pathway: UMP biosynthesis via de novo pathway (pyrimidine metabolism) in Sylvia atricapilla.
